Butanoate metabolism in Anaerobium acetethylicum GluBS11
Subsystem of EMBL GEMs Anaerobium acetethylicum GluBS11, a genome-scale metabolic model of Anaerobium acetethylicum GluBS11. It holds 4 reactions and 4 genes.
The model file names no subsystems; reactions are grouped by the subsystem or pathway that their identifiers have in BiGG, VMH, KEGG or MetaCyc, so a group may be only a fragment of its pathway.

1. R R  butanediol dehydrogenase (BTDD_RR), EC 1.1.1.4
   Nicotinamide adenine dinucleotide + R R 2 3 Butanediol <=> H+ + Nicotinamide adenine dinucleotide - reduced + R Acetoin  (cytosol)
   Genes: WP_091232503.1

2. Butyrate kinase (BUTKr), EC 2.7.2.7
   ATP + Butyrate (n-C4:0) => ADP + Butanoyl phosphate  (cytosol)
   Genes: WP_091235020.1

3. Phosphate butyryltransferase (PBUTT), EC 2.3.1.19
   Butanoyl-CoA + Phosphate <=> Coenzyme A + Butanoyl phosphate  (cytosol)
   Genes: WP_091235015.1

4. HCO3 equilibration reaction (HCO3E), EC 4.2.1.1
   CO2 + H2O <=> H+ + Bicarbonate  (cytosol)
   Genes: WP_091231931.1 (can also be spontaneous)